IMP biosynthesis via salvage pathway in Melanomma pulvis-pyrius CBS 109.77

Class: Purine metabolism. Proteins placed by automatic annotation (unreviewed entries).

Other members. Genes: K505DRAFT_32464 (A0A6A6XUX9)
